Aromatic Compounds Degradation, Toluene Pathway in Sporichthya polymorpha DSM 43042
Subsystem of EMBL GEMs Sporichthya polymorpha DSM 43042, a genome-scale metabolic model of Sporichthya polymorpha DSM 43042. It holds 6 reactions and 5 genes.
The model file names no subsystems; reactions are grouped by the subsystem or pathway that their identifiers have in BiGG, VMH, KEGG or MetaCyc, so a group may be only a fragment of its pathway.

- O2 + Catechol -> 2-Hydroxymuconate semialdehyde in the cytosol. Catechol 2 3 dioxygenase (EC 1.13.11.2), no gene assigned.
- H2O + NAD+ + 2-Hydroxymuconate semialdehyde -> 3 H+ + NADH + 2-Hydroxymuconate in the cytosol. 2 Hydroxymuconate semialdehyde (EC 1.2.1.85), encoded by WP_019875198.1.
- 2-Hydroxymuconate <-> 4-oxalocrotonate in the cytosol. 4 oxalocrotonate tautomerase (EC 5.3.2.6), no gene assigned.
- H+ + 4-oxalocrotonate -> CO2 + 2-Oxopent-4-enoate in the cytosol. 4 oxalocrotonate decarboxylase, encoded by WP_033385260.1.
- H2O + 2-Hydroxymuconate semialdehyde -> Formate + 2 H+ + 2-Oxopent-4-enoate in the cytosol. 2 hydroxymuconic semi aldehyde (EC 3.7.1.9), encoded by WP_019873258.1.
- H+ + NADH + O2 + Toluene -> H2O + NAD+ + Benzyl alcohol in the cytosol. Toluene monooxygenase  pWW0 (EC 1.14.13, 1.14.13.), encoded by WP_019873993.1 and WP_084671674.1.

Genes: WP_033385260.1, WP_019875198.1, WP_019873258.1, WP_019873993.1, WP_084671674.1